A KEGG organism pathway
Organism: Thermoflavifilum sp. (Prokaryotes > Bacteria > Bacteroidota > Thermoflavifilum)
Projected from a reference pathway through KEGG orthologs, so not all of it need apply to this organism.

Genes:
- IMW88_00730: DUF4981 domain-containing protein [K01190; EC 3.2.1.23]
- IMW88_07430: DUF4982 domain-containing protein [K01190; EC 3.2.1.23]
- IMW88_08770: DUF4982 domain-containing protein [K01190; EC 3.2.1.23]
- IMW88_00750: family 20 glycosylhydrolase [K12373; EC 3.2.1.52]
- IMW88_11350: family 20 glycosylhydrolase [K12373; EC 3.2.1.52]
- IMW88_06205: alpha-L-fucosidase [K01206; EC 3.2.1.51]
- IMW88_10470: alpha-L-fucosidase [K01206; EC 3.2.1.51]
- IMW88_11825: alpha-L-fucosidase [K01206; EC 3.2.1.51]
- IMW88_02050: N(4)-(beta-N-acetylglucosaminyl)-L-asparaginase [K01444; EC 3.5.1.26]
- IMW88_09515: glucosylceramidase [K01201; EC 3.2.1.45]

The pathway described above: Other glycan degradation - Thermoflavifilum sp.
KEGG pathway theo00511
Class: Metabolism > Glycan biosynthesis and metabolism
